Nutrient uptake > phosphorus assimilation > phosphate uptake > phosphate transporter (PHO1)
Oropetium thomaeum, MapMan bin assignment (PLAZA 5.0)

Identifier: 25.3.2.2
Parent bin: Nutrient uptake > phosphorus assimilation > phosphate uptake

Genes assigned to this bin (4):
Ot_Chr2_g23453, Ot_Chr3_gn34055, Ot_Chr1_gn30565, Ot_Chr1_gn30566
